Sphingolipid metabolism - Streptomyces davaonensis
KEGG pathway sdv00600
Organism: Streptomyces davaonensis (Prokaryotes > Bacteria > Actinomycetota > Streptomyces)
Genes are placed on KEGG's reference pathway by orthology. The organism may not use every step.
Class: Metabolism > Lipid metabolism

[Reactions]
- Digalactosylceramide => Galactosylceramide. Digalactosylceramide + H2O <=> Galactosylceramide + D-Galactose (R04019, EC 3.2.1.22). Catalysed by alpha-galactosidase: BN159_2569.
- Sulfatide => Galactosylceramide. Sulfatide + H2O <=> Galactosylceramide + Sulfate (R04856, EC 3.1.6.8). Catalysed by arylsulfatase A: BN159_1798.
- Glucosylceramide => N-Acylsphingosine. Glucosylceramide + H2O <=> D-Glucose + N-Acylsphingosine (R01498, EC 3.2.1.45). Catalysed by glucosylceramidase: BN159_2868.
- Lactosylceramide => Glucosylceramide. Lactosylceramide + H2O <=> Glucosylceramide + D-Galactose (R03355, EC 3.2.1.23). Catalysed by beta-galactosidase: lacZ1 (BN159_1616), lacZ3 (BN159_2179), BN159_1497.
- Lactosylceramide sulfate => Lactosylceramide. Lactosylceramide sulfate + H2O <=> Lactosylceramide + Sulfate (R12961, EC 3.1.6.8). Catalysed by arylsulfatase A: BN159_1798.
- Gangliotriaosylceramide-II3 sulfate => Lactosylceramide sulfate. Gangliotriaosylceramide-II3 sulfate + H2O <=> Lactosylceramide sulfate + N-Acetyl-D-galactosamine (R12963, EC 3.2.1.52). Catalysed by hexosaminidase: BN159_3542, BN159_0487, BN159_2564, BN159_5484, nahA (BN159_5344).
- GM4 => Galactosylceramide. Galactosylceramide + N-Acetylneuraminate <=> GM4 + H2O (R04018, EC 3.2.1.18). Catalysed by sialidase-1: BN159_5780, BN159_6167, BN159_5931.
- Globoside => alpha-D-Galactosyl-(1->4)-beta-D-galactosyl-(1->4)-beta-D-glucosyl-(1<->1)-ceramide. alpha-D-Galactosyl-(1->4)-beta-D-galactosyl-(1->4)-beta-D-glucosyl-(1<->1)-ceramide + N-Acetyl-D-galactosamine <=> Globoside + H2O (R04184, EC 3.2.1.52). Catalysed by hexosaminidase: BN159_3542, BN159_0487, BN159_2564, BN159_5484, nahA.
- alpha-D-Galactosyl-(1->4)-beta-D-galactosyl-(1->4)-beta-D-glucosyl-(1<->1)-ceramide => Lactosylceramide. alpha-D-Galactosyl-(1->4)-beta-D-galactosyl-(1->4)-beta-D-glucosyl-(1<->1)-ceramide + H2O <=> D-Galactose + Lactosylceramide (R03618, EC 3.2.1.22). Catalysed by alpha-galactosidase: BN159_2569.
- N-Acetyl-D-galactosaminyl-(N-acetylneuraminyl)-D-galactosyl-D-glucosylceramide => GM3. N-Acetyl-D-galactosaminyl-(N-acetylneuraminyl)-D-galactosyl-D-glucosylceramide + H2O <=> GM3 + N-Acetyl-D-galactosamine (R04586, EC 3.2.1.52). Catalysed by hexosaminidase: BN159_3542, BN159_0487, BN159_2564, BN159_5484, nahA.
- GM3 => Lactosylceramide. Lactosylceramide + N-Acetylneuraminate <=> GM3 + H2O (R03491, EC 3.2.1.18). Catalysed by sialidase-1: BN159_5780, BN159_6167, BN159_5931.
- GA2 => Lactosylceramide. GA2 + H2O <=> Lactosylceramide + N-Acetyl-D-galactosamine (R03492, EC 3.2.1.52). Catalysed by hexosaminidase: BN159_3542, BN159_0487, BN159_2564, BN159_5484, nahA.
- D-Glucosylsphingosine => Sphingosine. D-Glucosylsphingosine + H2O <=> D-Glucose + Sphingosine (R13178, EC 3.2.1.45). Catalysed by glucosylceramidase: BN159_2868.
